One subsystem of EMBL GEMs Marinilabilia salmonicolor JCM 21150, a genome-scale metabolic model of Marinilabilia salmonicolor JCM 21150: 7 reactions and 11 genes.
The model file names no subsystems; reactions are grouped by the subsystem or pathway that their identifiers have in BiGG, VMH, KEGG or MetaCyc, so a group may be only a fragment of its pathway.

1. Alanine racemase, EC 5.1.1.1
   L-Alanine <=> D-Alanine  (cytosol)
   Genes: WP_010664637.1

2. L-alanine transaminase, EC 2.6.1.2
   2-Oxoglutarate + L-Alanine <=> L-Glutamate + Pyruvate  (cytosol)
   Genes: WP_010664206.1 or WP_010664354.1

3. Aspartate transaminase, EC 2.6.1.1
   2-Oxoglutarate + L-Aspartate <=> L-Glutamate + Oxaloacetate  (cytosol)
   Genes: WP_010662386.1 or WP_010664042.1 or WP_010664206.1 or WP_010664354.1

4. L-asparaginase, EC 3.5.1.38
   L-Asparagine + H2O => L-Aspartate + Ammonium  (periplasm)
   Genes: WP_010664575.1

5. L-asparaginase, EC 3.5.1.38
   L-Asparagine + H2O => L-Aspartate + Ammonium  (cytosol)
   Genes: WP_010664575.1

6. Asparagine synthase (glutamine-hydrolysing), EC 6.3.5.4
   L-Aspartate + ATP + L-Glutamine + H2O => AMP + L-Asparagine + L-Glutamate + H+ + Diphosphate  (cytosol)
   Genes: WP_010662711.1 or WP_010663480.1 or WP_010665083.1 or WP_010665174.1

7. Asparagine synthetase, EC 6.3.1.1
   L-Aspartate + ATP + Ammonium => AMP + L-Asparagine + H+ + Diphosphate  (cytosol)
   Genes: WP_010662802.1

Genes: WP_010664637.1, WP_010664206.1, WP_010664354.1, WP_010664575.1, WP_010662711.1, WP_010663480.1, WP_010665083.1, WP_010665174.1, WP_010662802.1, WP_010662386.1, WP_010664042.1

Subsystem: Alanine and Aspartate Metabolism